UDP-alpha-D-glucuronate biosynthesis in Trichoplax adhaerens

Class: Nucleotide-sugar biosynthesis. Proteins placed by automatic annotation (unreviewed entries).

Sub-pathway: UDP-alpha-D-glucuronate from UDP-alpha-D-glucose
Step 1 of 1: UDP-glucose 6-dehydrogenase (EC 1.1.1.22). Genes: TRIADDRAFT_57391 (B3RZB4)
  UDP-alpha-D-glucose + 2 NAD(+) + H2O = UDP-alpha-D-glucuronate + 2 NADH + 3 H(+) [RHEA:23596]
